One subsystem of Chlorella Ohadii GEM (fayazsoleymani/c_ohadii_GEM), a genome-scale metabolic model of Chlorella ohadii: 4 reactions and 3 genes.

1. ethanolamine kinase, EC 2.7.1.82
   ATP + ethanolamine -> H+ + ADP + O-phosphoethanolamine  (cytoplasm)
   Genes: KAI7845556.1 or KAI7844619.1

2. phosphoethanolamine N-methyltransferase;S-adenosyl-L-methionine:ethanolamine-phosphate N-methyltransferase, EC 2.1.1.103
   S-adenosyl-L-methionine + O-phosphoethanolamine -> S-adenosyl-L-homocysteine + N-methylethanolamine phosphate + H+  (cytoplasm)
   Genes: KAI7837993.1

3. S-adenosyl-L-methionine:N-methylethanolamine-phosphate N-methyltransferase;N-methylphosphoethanolamine N-methyltransferase, EC 2.1.1.103
   N-methylethanolamine phosphate + S-adenosyl-L-methionine -> S-adenosyl-L-homocysteine + N-dimethylethanolamine phosphate + H+  (cytoplasm)
   Genes: KAI7837993.1

4. S-adenosyl-L-methionine:N-dimethylethanolamine-phosphate N-methyltransferase, EC 2.1.1.103
   N-dimethylethanolamine phosphate + S-adenosyl-L-methionine -> S-adenosyl-L-homocysteine + H+ + phosphocholine  (cytoplasm)
   Genes: KAI7837993.1

Genes: KAI7845556.1, KAI7844619.1, KAI7837993.1

Subsystem: choline biosynthesis I